Organism: Aquamicrobium lusatiense. Proteins placed by automatic annotation (unreviewed entries).

Sub-pathway: CDP-diacylglycerol from sn-glycerol 3-phosphate
Step 3 of 3: phosphatidate cytidylyltransferase (EC 2.7.7.41). Genes: HNR59_002359 (A0A7W9S394)
  a 1,2-diacyl-sn-glycero-3-phosphate + CTP + H(+) = a CDP-1,2-diacyl-sn-glycerol + diphosphate [RHEA:16229]

Pathway: CDP-diacylglycerol biosynthesis (phospholipid metabolism) in Aquamicrobium lusatiense.
